Pentose phosphate pathway in Legionella pneumophila subsp pneumophila str Philadelphia 1
Subsystem of EMBL GEMs Legionella pneumophila subsp pneumophila str Philadelphia 1, a genome-scale metabolic model of Legionella pneumophila subsp pneumophila str Philadelphia 1. It holds 11 reactions and 10 genes.
The model file names no subsystems; reactions are grouped by the subsystem or pathway that their identifiers have in BiGG, VMH, KEGG or MetaCyc, so a group may be only a fragment of its pathway.

- D-Glucose 6-phosphate + NADP+ <-> 6-phospho-D-glucono-1,5-lactone + H+ + NADPH in the cytosol. Glucose 6-phosphate dehydrogenase (EC 1.1.1.49), encoded by YP_094460.1.
- 6-phospho-D-glucono-1,5-lactone + H2O -> 6-Phospho-D-gluconate + H+ in the cytosol. 6-phosphogluconolactonase (EC 3.1.1.31), encoded by YP_094461.1.
- 6-Phospho-D-gluconate -> 2-Dehydro-3-deoxy-D-gluconate 6-phosphate + H2O in the cytosol. 6-phosphogluconate dehydratase (EC 4.2.1.12), encoded by YP_094462.1.
- 2-Dehydro-3-deoxy-D-gluconate 6-phosphate -> Glyceraldehyde 3-phosphate + Pyruvate in the cytosol. 2-dehydro-3-deoxy-phosphogluconate aldolase (EC 4.1.2.55), encoded by YP_094464.1 or YP_094973.1.
- Alpha-D-Ribose 5-phosphate + D-Xylulose 5-phosphate <-> Glyceraldehyde 3-phosphate + Sedoheptulose 7-phosphate in the cytosol. Transketolase (EC 2.2.1.1), encoded by YP_094193.1.
- D-Erythrose 4-phosphate + D-Xylulose 5-phosphate <-> D-Fructose 6-phosphate + Glyceraldehyde 3-phosphate in the cytosol. Transketolase (EC 2.2.1.1), encoded by YP_094193.1.
- ATP + Sedoheptulose 7-phosphate -> ADP + H+ + Sedoheptulose 1,7-bisphosphate in the cytosol. Phosphofructokinase (s7p) (EC 2.7.1.11), encoded by YP_095930.1.
- Sedoheptulose 1,7-bisphosphate <-> Dihydroxyacetone phosphate + D-Erythrose 4-phosphate in the cytosol. Sedoheptulose 1,7-bisphosphate D-glyceraldehyde-3-phosphate-lyase (EC 4.1.2.13), no gene assigned.
- D-Glucose 6-phosphate <-> Beta D glucose 6 phosphate in the cytosol. Glucose 6 phosphate isomerase (EC 5.3.1.9), encoded by YP_094795.1.
- Alpha-D-Ribose 5-phosphate <-> D-Ribulose 5-phosphate in the cytosol. Ribose-5-phosphate isomerase (EC 5.3.1.6), encoded by YP_094148.1.
- D-Ribulose 5-phosphate <-> D-Xylulose 5-phosphate in the cytosol. Ribulose 5-phosphate 3-epimerase (EC 5.1.3.1), encoded by YP_094700.1.